UMP biosynthesis via salvage pathway in Flavobacterium endophyticum

Class: Pyrimidine metabolism. Proteins placed by automatic annotation (unreviewed entries).

Sub-pathway: UMP from uridine
Step 1 of 1: uridine/cytidine kinase (EC 2.7.1.48). Genes: CLV94_0570 (A0A495MJI6)
  cytidine + ATP = CMP + ADP + H(+) [RHEA:24674]
  uridine + ATP = UMP + ADP + H(+) [RHEA:16825]
